# Protein modification > phosphorylation > STE protein kinase superfamily > protein kinase (MAPKK)

Organism: Spirodela polyrhiza
Source: MapMan bin assignment (PLAZA 5.0)

Genes assigned to this bin (6):
- Spipo12G0053200
- Spipo14G0033200
- Spipo15G0037300
- Spipo21G0022400
- Spipo21G0033700
- Spipo28G0018300

Identifier: 18.4.2.1
Parent bin: Protein modification > phosphorylation > STE protein kinase superfamily
